EMBL GEMs Winogradskyella jejuensis DSM 25330: Alternate Carbon Metabolism
Organism: Winogradskyella jejuensis DSM 25330
59 reactions and 41 genes.
The model file names no subsystems; reactions are grouped by the subsystem or pathway that their identifiers have in BiGG, VMH, KEGG or MetaCyc, so a group may be only a fragment of its pathway.

- D-Ribulose 5-phosphate <-> D-Arabinose 5-phosphate in the cytosol. Arabinose-5-phosphate isomerase (EC 5.3.1.13), encoded by WP_073087364.1.
- 1,4-alpha-D-glucan -> Maltohexaose in the periplasm. Alpha-amylase (periplasm), encoded by WP_073084721.1.
- ATP + Coenzyme A + Propionate (n-C3:0) -> ADP + Phosphate + Propanoyl-CoA in the cytosol. Acetate-CoA ligase (ADP-forming) (EC 6.2.1.13), encoded by WP_073086925.1.
- 2-Oxobutanoate + Coenzyme A + Ferredoxin (oxidized form 4:2) <-> CO2 + H+ + Propanoyl-CoA + Ferredoxin (reduced form 4:2) in the cytosol. Pyruvate synthase, no gene assigned.
- 4-Methyl-2-oxopentanoate + Coenzyme A + Ferredoxin (oxidized form 4:2) <-> CO2 + H+ + Isovaleryl-CoA + Ferredoxin (reduced form 4:2) in the cytosol. 4-methyl-2-oxopentaoate dehydrogenase (ferredoxin), no gene assigned.
- (S)-3-Methyl-2-oxopentanoate + Coenzyme A + Ferredoxin (oxidized form 4:2) <-> CO2 + H+ + 2-Methylbutanoyl-CoA + Ferredoxin (reduced form 4:2) in the cytosol. 3-methyl-2-oxopentanoate dehydrogenase (ferredoxin), no gene assigned.
- Succinyl-CoA + 3-Methylbutanoic acid <-> Succinate + Isovaleryl-CoA in the cytosol. 3-oxoacid CoA-transferase (Succinyl-CoA: 3-methylbutanoate), no gene assigned.
- N-acetylmuramate 6-phosphate + H2O -> N-Acetyl-D-glucosamine 6-phosphate + D-Lactate in the cytosol. N-acetylmuramate 6-phosphate hydrolase (EC 4.2.1.126), encoded by WP_073087633.1.
- N-Acetyl-D-glucosamine 6-phosphate + H2O -> Acetate + D-Glucosamine 6-phosphate in the cytosol. N-acetylglucosamine-6-phosphate deacetylase (EC 3.5.1.25), encoded by WP_073085697.1.
- Methanol + Nicotinamide adenine dinucleotide <-> Formaldehyde + H+ + Nicotinamide adenine dinucleotide - reduced in the cytosol. Alcohol dehydrogenase (methanol) (EC 1.1.1.244), encoded by WP_083573396.1.
- Nicotinamide adenine dinucleotide + Butanol <-> Butanal + H+ + Nicotinamide adenine dinucleotide - reduced in the cytosol. Alcohol dehydrogenase (butanol) (EC 1.1.1, 1.1.1.-), encoded by WP_083573396.1.
- Butanal + H2O + Nicotinamide adenine dinucleotide -> Butyrate (n-C4:0) + 2 H+ + Nicotinamide adenine dinucleotide - reduced in the cytosol. Aldehyde dehydrogenase (butanal, NAD), encoded by WP_073083307.1.
- Allantoate + 2 H+ + 2 H2O -> CO2 + 2 Ammonium + (-)-Ureidoglycolate in the cytosol. Allantoate amidohydrolase (EC 3.5.3.9), no gene assigned.
- D Arabinose <-> D-Ribulose in the cytosol. L-fucose isomerase (EC 5.3.1.3), encoded by WP_073082995.1.
- H2O + Cyclic diguanosine monophosphate -> H+ + 5-Phosphoguanylyl(3->5)guanosine in the cytosol. 3,5-cyclic-nucleotide phosphodiesterase, encoded by WP_073081777.1 or WP_073082221.1 or WP_073084777.1 or WP_073087132.1.
- 2,4-Dihydroxyhept-2-enedioate -> Pyruvate + Succinic semialdehyde in the cytosol. 2,4-dihydroxyhept-2-ene-1,7-dioic acid aldolase (EC 4.1.2.52), no gene assigned.
- Glycerol 3-phosphate + Nicotinamide adenine dinucleotide phosphate <-> Dihydroxyacetone phosphate + H+ + Nicotinamide adenine dinucleotide phosphate - reduced in the cytosol. Glycerol-3-phosphate dehydrogenase (NADP) (EC 1.1.1.94), encoded by WP_073084237.1.
- Alpha-D-Galactose 1-phosphate + H2O -> D-Galactose + Phosphate in the periplasm. D-galactose 1-phosphatase (EC 3.1.3.94), encoded by WP_073086307.1.
- H2O + Melibiose -> D-Galactose + D-Glucose in the cytosol. A-galactosidase (melibiose) (EC 3.2.1.22), encoded by WP_073086315.1.
- ATP + D-Galactose <-> ADP + Alpha-D-Galactose 1-phosphate + H+ in the cytosol. Galactokinase (EC 2.7.1.6), no gene assigned.
- Alpha-D-Galactose 1-phosphate + UDPglucose <-> D-Glucose 1-phosphate + UDPgalactose in the cytosol. UDPglucose--hexose-1-phosphate uridylyltransferase (EC 2.7.7.12), no gene assigned.
- D-Glucose 1-phosphate <-> D-Glucose 6-phosphate in the cytosol. Phosphoglucomutase (EC 5.4.2.5), encoded by WP_073082623.1 or WP_073085196.1 or WP_073086923.1 or WP_073087681.1.
- UDPglucose <-> UDPgalactose in the cytosol. UDPglucose 4-epimerase (EC 5.1.3.2), encoded by WP_073082962.1 or WP_073083792.1 or WP_073084573.1.
- D-Glucose <-> D-Fructose in the cytosol. Xylose isomerase (EC 5.3.1.5), no gene assigned.
- ATP + D-Mannose -> ADP + H+ + D-Mannose 6-phosphate in the cytosol. Hexokinase (D-mannose:ATP) (EC 2.7.1.7), no gene assigned.
- D-Mannose 6-phosphate <-> D-Fructose 6-phosphate in the cytosol. Mannose-6-phosphate isomerase (EC 5.3.1.8), encoded by WP_073081852.1 or WP_073087338.1.
- D-Mannose 1-phosphate <-> D-Mannose 6-phosphate in the cytosol. Phosphomannomutase (EC 5.4.2.8), encoded by WP_073085994.1 or WP_073086444.1.
- Hydroxypyruvate <-> 2-Hydroxy-3-oxopropanoate in the cytosol. Hydroxypyruvate isomerase (EC 5.3.1.22), no gene assigned.
- 2-Hydroxy-3-oxopropanoate + H+ + Nicotinamide adenine dinucleotide - reduced <-> (R)-Glycerate + Nicotinamide adenine dinucleotide in the cytosol. Tartronate semialdehyde reductase (EC 1.1.1.60), no gene assigned.
- H+ + Hydroxypyruvate + Nicotinamide adenine dinucleotide - reduced -> (R)-Glycerate + Nicotinamide adenine dinucleotide in the cytosol. Hydroxypyruvate reductase (NADH) (EC 1.1.1.81), encoded by WP_073085118.1.
- H2O + L-Lactaldehyde + Nicotinamide adenine dinucleotide -> 2 H+ + L-Lactate + Nicotinamide adenine dinucleotide - reduced in the cytosol. Lactaldehyde dehydrogenase (EC 1.2.1.22), encoded by WP_073083307.1.
- H+ + L-Lactaldehyde + Nicotinamide adenine dinucleotide - reduced <-> (S)-Propane-1,2-diol + Nicotinamide adenine dinucleotide in the cytosol. Lacaldehyde reductase (S-propane-1,2-diol forming) (EC 1.1.1.77), encoded by WP_073083307.1 or WP_083573396.1.
- H2O + Maltoheptaose -> D-Glucose + Maltohexaose in the cytosol. Maltodextrin glucosidase (maltoheptaose) (EC 3.2.1.20), encoded by WP_073084712.1 or WP_073086315.1.
- H2O + Maltohexaose -> D-Glucose + Maltopentaose in the cytosol. Maltodextrin glucosidase (maltohexaose) (EC 3.2.1.20), encoded by WP_073084712.1 or WP_073086315.1.
- H2O + Maltopentaose -> D-Glucose + Maltotetraose in the cytosol. Maltodextrin glucosidase (maltopentaose) (EC 3.2.1.74), encoded by WP_073084712.1 or WP_073086315.1.
- H2O + Maltotetraose -> D-Glucose + Maltotriose in the cytosol. Maltodextrin glucosidase (maltotetraose), encoded by WP_073084712.1 or WP_073086315.1.
- H2O + Maltotriose -> D-Glucose + Maltose in the cytosol. Maltodextrin glucosidase (maltotriose) (EC 3.2.1.20), encoded by WP_073084712.1 or WP_073086315.1.
- Trehalose <-> Maltose in the cytosol. Maltose trehalose isomerase (EC 5.4.99.16), encoded by WP_073086311.1.
- Maltotetraose -> Maltosyltrehalose in the cytosol. Maltooligosyltrehalose synthase (maltotetraose), no gene assigned.
- H2O + Maltosyltrehalose -> Maltose + Trehalose in the cytosol. Maltooligosyltrehalose trehalohydrolase (maltosyltrehalose), encoded by WP_073084694.1.
- Maltohexaose -> Maltotetraosyltrehalose in the cytosol. Maltooligosyltrehalose synthase (maltohexaose), no gene assigned.
- H2O + Maltotetraosyltrehalose -> Maltotetraose + Trehalose in the cytosol. Maltooligosyltrehalose trehalohydrolase (maltotetraosyltrehalose), encoded by WP_073084694.1.
- Succinyl-CoA -> (S)-Methylmalonyl-CoA in the cytosol. Methylmalonyl-CoA mutase, encoded by WP_073081591.1.
- H+ + (S)-Methylmalonyl-CoA -> CO2 + Propanoyl-CoA in the cytosol. Methylmalonyl-CoA decarboxylase (EC 4.1.1.9), no gene assigned.
- (R)-Methylmalonyl-CoA <-> (S)-Methylmalonyl-CoA in the cytosol. Methylmalonyl-CoA epimerase (EC 5.1.99.1), encoded by WP_073083936.1.
- Succinyl-CoA -> (R)-Methylmalonyl-CoA in the cytosol. Methylmalonyl-CoA mutase (EC 5.4.99.2), encoded by WP_073081591.1.
- H2O + 2-Oxopent-4-enoate -> 4-Hydroxy-2-oxopentanoate in the cytosol. 2-oxopent-4-enoate hydratase (EC 4.2.1.80), no gene assigned.
- H+ + Nicotinamide adenine dinucleotide phosphate - reduced + O2 + Phenylacetyl-CoA -> H2O + Nicotinamide adenine dinucleotide phosphate + Ring 1,2-epoxyphenylacetyl-CoA in the cytosol. Ring 1,2-phenylacetyl-CoA epoxidase (NADPH), no gene assigned.
- Ring 1,2-epoxyphenylacetyl-CoA <-> 2-oxepin-2(3H)-ylideneacetyl-CoA in the cytosol. Ring 1,2-epoxyphenylacetyl-CoA isomerase (oxepin-CoA forming), encoded by WP_073084880.1.
- 2-oxepin-2(3H)-ylideneacetyl-CoA + 2 H2O + Nicotinamide adenine dinucleotide phosphate -> 3-oxo-5,6-dehydrosuberyl-CoA + 2 H+ + Nicotinamide adenine dinucleotide phosphate - reduced in the cytosol. Oxepin-CoA hydrolase/ 3-oxo-5,6-dehydrosuberyl-CoA semialdehyde dehydrogenase (NADP+), encoded by WP_073084888.1.
- 3-oxo-5,6-dehydrosuberyl-CoA + Coenzyme A -> 2,3-dehydroadipyl-CoA + Acetyl-CoA in the cytosol. 3-oxo-5,6-dehydrosuberyl-CoA thiolase (EC 2.3.1.223), encoded by WP_073084880.1 and WP_073085150.1.
- 2,3-dehydroadipyl-CoA + H2O <-> (3S)-3-Hydroxyadipyl-CoA in the cytosol. 2,3-dehydroadipyl-CoA hydratase (EC 4.2.1.17), no gene assigned.
- (3S)-3-Hydroxyadipyl-CoA + Nicotinamide adenine dinucleotide <-> H+ + Nicotinamide adenine dinucleotide - reduced + 3-Oxoadipyl-CoA in the cytosol. 3-hydroxyadipyl-CoA dehydrogenase (NAD+) (EC 1.1.1.35), no gene assigned.
- 2-Phosphoglycolate + H2O -> Glycolate + Phosphate in the cytosol. Phosphoglycolate phosphatase (EC 3.1.3.18), encoded by WP_073085196.1 or WP_073086382.1.
- 2-Deoxy-D-ribose 1-phosphate <-> 2-Deoxy-D-ribose 5-phosphate in the cytosol. Phosphopentomutase 2 (deoxyribose) (EC 5.4.2.7), no gene assigned.
- 2-Deoxy-D-ribose 5-phosphate -> Acetaldehyde + Glyceraldehyde 3-phosphate in the cytosol. Deoxyribose-phosphate aldolase (EC 4.1.2.4), encoded by WP_073087509.1.
- Acetaldehyde + H2O + Nicotinamide adenine dinucleotide -> Acetate + 2 H+ + Nicotinamide adenine dinucleotide - reduced in the cytosol. Aldehyde dehydrogenase (acetaldehyde, NAD) (EC 1.2.1.5), encoded by WP_073083307.1 or WP_073084190.1 or WP_073084670.1.
- H2O + Sucrose -> D-Fructose + D-Glucose in the cytosol. Sucrose hydrolyzing enzyme (EC 3.2.1.48), encoded by WP_073084712.1.
- H2O + Alpha,alpha'-Trehalose 6-phosphate -> D-Glucose 6-phosphate + D-Glucose in the cytosol. Trehalose-6-phosphate hydrolase (EC 3.2.1.93), encoded by WP_073084718.1 or WP_073086309.1.